Pathway: Glycerolipid metabolism - Helcobacillus massiliensis
KEGG pathway hmm00561
Organism: Helcobacillus massiliensis (Prokaryotes > Bacteria > Actinomycetota > Helcobacillus)
Derived from the reference map by orthology, which does not show that the pathway is active here.
Only part of this genome's gene assignments is listed here.
Class: Metabolism > Lipid metabolism

Reactions
1-Acyl-sn-glycerol 3-phosphate => Phosphatidate. Phosphatidate + CoA <=> 1-Acyl-sn-glycerol 3-phosphate + Acyl-CoA (R02241, EC 2.3.1.51). Catalysed by 1-acyl-sn-glycerol-3-phosphate acyltransferase: R3I40_00760, R3I40_04245, R3I40_11445.
UDP-glucose => UDP-6-sulfoquinovose. UDP-glucose + Sulfite <=> UDP-6-sulfoquinovose + H2O (R05775, EC 3.13.1.1). Catalysed by UDP-sulfoquinovose synthase: R3I40_00005.
sn-Glycerol 3-phosphate => Glycerol. sn-Glycerol 3-phosphate + H2O <=> Glycerol + Orthophosphate (R00841, EC 3.1.3.21). Catalysed by glycerol-1-phosphatase: R3I40_05885.
Glycerol => sn-Glycerol 3-phosphate. ATP + Glycerol <=> ADP + sn-Glycerol 3-phosphate (R00847, EC 2.7.1.30). Catalysed by glycerol kinase: glpK (R3I40_06085).
1,2-Diacyl-sn-glycerol => Phosphatidate. ATP + 1,2-Diacyl-sn-glycerol <=> ADP + Phosphatidate (R02240, EC 2.7.1.107). Catalysed by diacylglycerol kinase (ATP): R3I40_04995.
1,2-Diacyl-sn-glycerol => 1,2-Diacyl-3-alpha-D-glucosyl-sn-glycerol. UDP-glucose + 1,2-Diacyl-sn-glycerol <=> UDP + 1,2-Diacyl-3-alpha-D-glucosyl-sn-glycerol (R10850, EC 2.4.1.337). Catalysed by 1,2-diacylglycerol 3-alpha-glucosyltransferase: R3I40_06470.
Glycerone => Glycerone phosphate. Phosphoenolpyruvate + Glycerone <=> Pyruvate + Glycerone phosphate (R01012, EC 2.7.1.121). Catalysed by phosphoenolpyruvate---glycerone phosphotransferase subunit DhaK: dhaK (R3I40_04795); phosphoenolpyruvate---glycerone phosphotransferase subunit DhaL: dhaL (R3I40_04790).
D-Glyceraldehyde <=> D-Glycerate. D-Glyceraldehyde + NAD+ + H2O <=> D-Glycerate + NADH + H+ (R01752, EC 1.2.1.3). Catalysed by aldehyde dehydrogenase (NAD+): R3I40_11080.
D-Glycerate => 2-Phospho-D-glycerate. D-Glycerate + ATP <=> 2-Phospho-D-glycerate + ADP (R08572, EC 2.7.1.165). Catalysed by glycerate 2-kinase: R3I40_10645.
Glycerol <=> D-Glyceraldehyde. Glycerol + NADP+ <=> D-Glyceraldehyde + NADPH + H+ (R01041, EC 1.1.1.2). Catalysed by alcohol dehydrogenase (NADP+): R3I40_00390.
